# Chromatin organisation > histone chaperone activities > histone chaperone (NRP)

Organism: Trochodendron aralioides
Source: MapMan bin assignment (PLAZA 5.0)

Genes assigned to this bin (4):
TAR622G0098, TAR629G3454, TAR371G1291, TAR374G0323

Identifier: 12.2.7
Parent bin: Chromatin organisation > histone chaperone activities
